Pathway: D-Amino acid metabolism - Pseudomonas pergaminensis
KEGG pathway ppeg00470
Organism: Pseudomonas pergaminensis (Prokaryotes > Bacteria > other Gammaproteobacteria > Pseudomonas)
Projected from a reference pathway through KEGG orthologs, so not all of it need apply to this organism.
Only part of this genome's gene assignments is listed here.
Class: Metabolism > Metabolism of other amino acids

Reactions
L-Arginine <=> D-Arginine (R00567, EC 5.1.1.10). Catalysed by amino-acid racemase: KUA23_15495.
L-Alanine <=> D-Alanine (R00401, EC 5.1.1.1). Catalysed by alanine racemase: alr (KUA23_29195).
D-Alanine => D-Alanyl-D-alanine. ATP + 2 D-Alanine <=> ADP + Orthophosphate + D-Alanyl-D-alanine (R01150, EC 6.3.2.4). Catalysed by D-alanine-D-alanine ligase: ddlA (KUA23_03715), KUA23_04945.
L-Aspartate <=> D-Aspartate (R00491, EC 5.1.1.13). Catalysed by aspartate racemase: KUA23_20850.
L-Glutamine <=> D-Glutamine (R00579, EC 5.1.1.10). Catalysed by amino-acid racemase: KUA23_15495.
D-Glutamine => D-Glutamate. D-Glutamine + H2O <=> D-Glutamate + Ammonia (R01579, EC 3.5.1.2, 3.5.1.38). Catalysed by glutaminase: glsB (KUA23_17495); glutamin-(asparagin-)ase: KUA23_20155.
D-Glutamate => UDP-N-acetylmuramoyl-L-alanyl-D-glutamate. ATP + UDP-N-acetylmuramoyl-L-alanine + D-Glutamate <=> ADP + Orthophosphate + UDP-N-acetylmuramoyl-L-alanyl-D-glutamate (R02783, EC 6.3.2.9). Catalysed by UDP-N-acetylmuramoylalanine--D-glutamate ligase: murD (KUA23_04925).
L-Glutamate <=> D-Glutamate (R00260, EC 5.1.1.3). Catalysed by glutamate racemase: murI (KUA23_03920).
L-Serine <=> D-Serine (R00589, EC 5.1.1.10). Catalysed by amino-acid racemase: KUA23_15495.
L-Ornithine <=> D-Ornithine (R00672, EC 5.1.1.10). Catalysed by amino-acid racemase: KUA23_15495.
L-Cysteine <=> D-Cysteine (R00903, EC 5.1.1.10). Catalysed by amino-acid racemase: KUA23_15495.
LL-2,6-Diaminoheptanedioate <=> meso-2,6-Diaminoheptanedioate (R02735, EC 5.1.1.7). Catalysed by diaminopimelate epimerase: dapF (KUA23_29095).
meso-2,6-Diaminoheptanedioate => L-Lysine. meso-2,6-Diaminoheptanedioate <=> L-Lysine + CO2 (R00451, EC 4.1.1.20). Catalysed by diaminopimelate decarboxylase: lysA (KUA23_29090).
L-Lysine <=> D-Lysine (R00460, EC 5.1.1.10). Catalysed by amino-acid racemase: KUA23_15495.
